# RNA processing > messenger ribonucleoparticle (mRNP) export > mRNP remodeling > LOS4 helicase-regulatory factor (GLE1)

Organism: Oryza brachyantha
Source: MapMan bin assignment (PLAZA 5.0)

Genes assigned to this bin (1):
- LOC102716933 (protein GLE1)

Identifier: 16.10.3.2
Parent bin: RNA processing > messenger ribonucleoparticle (mRNP) export > mRNP remodeling
